RNA processing > RNA 3'-end processing > mRNA polyadenylation > Cleavage Stimulatory Factor (CstF) complex > component CstF64/Rna15
Lupinus albus, MapMan bin assignment (PLAZA 5.0)

Identifier: 16.3.1.3.2
Parent bin: RNA processing > RNA 3'-end processing > mRNA polyadenylation > Cleavage Stimulatory Factor (CstF) complex

Genes assigned to this bin (2):
- Lalb_Chr02g0141671
- Lalb_Chr06g0161861
